# Pyruvate metabolism - Candidatus Lokiarchaeum sp. GC14_75
KEGG pathway loki00620
Organism: Candidatus Lokiarchaeum sp. GC14_75 (Prokaryotes > Archaea > Promethearchaeota > Lokiarchaeum)
Projected from a reference pathway through KEGG orthologs, so not all of it need apply to this organism.
Class: Metabolism > Carbohydrate metabolism

## Reactions
  Pyruvate <=> Acetyl-CoA. 2 Reduced ferredoxin + Acetyl-CoA + CO2 + 2 H+ <=> 2 Oxidized ferredoxin + Pyruvate + CoA (R01196, EC 1.2.7.1, 1.2.7.11). Catalysed by pyruvate ferredoxin oxidoreductase alpha subunit: porA_1 (Lokiarch_39480), vorA (Lokiarch_20630); pyruvate ferredoxin oxidoreductase beta subunit: porB (Lokiarch_20620); pyruvate ferredoxin oxidoreductase delta subunit: vorD_4 (Lokiarch_47440), vorD_3 (Lokiarch_20640); pyruvate ferredoxin oxidoreductase gamma subunit: porG (Lokiarch_39490), porC_2 (Lokiarch_47450), porC_1 (Lokiarch_20650); 2-oxoglutarate/2-oxoacid ferredoxin oxidoreductase subunit alpha: korA_1 (Lokiarch_03530), Lokiarch_34450, korA_2 (Lokiarch_24530), Lokiarch_28070, korA_3 (Lokiarch_39470), korA_4 (Lokiarch_49200); 2-oxoglutarate/2-oxoacid ferredoxin oxidoreductase subunit beta: korB_1 (Lokiarch_03520), korB_4 (Lokiarch_34460), korB_2 (Lokiarch_24520), korB_3 (Lokiarch_28060), korB_5 (Lokiarch_39460), korB_6 (Lokiarch_49190).
  Enzyme N6-(dihydrolipoyl)lysine <=> Enzyme N6-(lipoyl)lysine. Enzyme N6-(dihydrolipoyl)lysine + NAD+ <=> Enzyme N6-(lipoyl)lysine + NADH + H+ (R07618, EC 1.8.1.4). Catalysed by dihydrolipoyl dehydrogenase: pdhD (Lokiarch_37950).
  Phosphoenolpyruvate => Oxaloacetate. Orthophosphate + Oxaloacetate <=> H2O + Phosphoenolpyruvate + CO2 (R00345, EC 4.1.1.31). Catalysed by phosphoenolpyruvate carboxylase: ppcA_1 (Lokiarch_32510), ppcA_2 (Lokiarch_42400).
  Phosphoenolpyruvate => Pyruvate. ATP + Pyruvate <=> ADP + Phosphoenolpyruvate (R00200, EC 2.7.1.40). Catalysed by pyruvate kinase: pyk_2 (Lokiarch_09380), pyk_1 (Lokiarch_08300).
  Acetate <=> Acetyl-CoA. ATP + Acetate + CoA <=> ADP + Acetyl-CoA + Orthophosphate (R00229, EC 6.2.1.13). Catalysed by acetate---CoA ligase (ADP-forming) subunit alpha: Lokiarch_07390, sucD_1 (Lokiarch_27620), sucD_2 (Lokiarch_28000), Lokiarch_21150; acetate---CoA ligase (ADP-forming) subunit beta: Lokiarch_08070; acetate---CoA ligase (ADP-forming): sucD_5 (Lokiarch_45590).
  Acetate <=> Acetyl adenylate. ATP + Acetate <=> Diphosphate + Acetyl adenylate (R00316, EC 6.2.1.1). Catalysed by acetyl-CoA synthetase: acs (Lokiarch_03660), acsA_3 (Lokiarch_18210), acsA_4 (Lokiarch_19050).
  Acetyl adenylate <=> Acetyl-CoA. Acetyl adenylate + CoA <=> AMP + Acetyl-CoA (R00236, EC 6.2.1.1). Catalysed by acetyl-CoA synthetase: acs, acsA_3, acsA_4.
  Acetyl-CoA => Acetoacetyl-CoA. 2 Acetyl-CoA <=> CoA + Acetoacetyl-CoA (R00238, EC 2.3.1.9). Catalysed by acetyl-CoA C-acetyltransferase: Lokiarch_01860, Lokiarch_03260, Lokiarch_20980, Lokiarch_21030, Lokiarch_21040, Lokiarch_44660, Lokiarch_44670, Lokiarch_39640, Lokiarch_49290.
  Pyruvate => Oxaloacetate. ATP + Pyruvate + HCO3- <=> ADP + Orthophosphate + Oxaloacetate (R00344, EC 6.4.1.1). Catalysed by pyruvate carboxylase subunit A: pycA (Lokiarch_39620).
  Acetyl-CoA => alpha-Isopropylmalate. alpha-Isopropylmalate + CoA <=> Acetyl-CoA + 3-Methyl-2-oxobutanoic acid + H2O (R01213, EC 2.3.3.13). Catalysed by 2-isopropylmalate synthase: leuA_3 (Lokiarch_28270), leuA_5 (Lokiarch_47340).
  (R)-Lactate => Pyruvate. (R)-Lactate + 2 Ferricytochrome c <=> Pyruvate + 2 Ferrocytochrome c + 2 H+ (R00197, EC 1.1.2.4). Catalysed by D-lactate dehydrogenase (cytochrome): Lokiarch_36430, Lokiarch_52380.
  Phosphoenolpyruvate => Pyruvate. Nucleoside triphosphate + Pyruvate <=> NDP + Phosphoenolpyruvate (R02320, EC 2.7.1.40). Catalysed by pyruvate kinase: pyk_2, pyk_1.
  Oxaloacetate <=> Phosphoenolpyruvate. GTP + Oxaloacetate <=> GDP + Phosphoenolpyruvate + CO2 (R00431, EC 4.1.1.32). Catalysed by phosphoenolpyruvate carboxykinase (GTP): pckG (Lokiarch_01220).
  Oxaloacetate <=> Phosphoenolpyruvate. ITP + Oxaloacetate <=> IDP + Phosphoenolpyruvate + CO2 (R00726, EC 4.1.1.32). Catalysed by phosphoenolpyruvate carboxykinase (GTP): pckG.
  (S)-Lactate <=> Pyruvate. (S)-Lactate + NAD+ <=> Pyruvate + NADH + H+ (R00703, EC 1.1.1.27). Catalysed by L-lactate dehydrogenase: Lokiarch_04710, ldh (Lokiarch_42810).
  (S)-Lactate <=> (R)-Lactate (R01450, EC 5.1.2.1). Catalysed by lactate racemase: Lokiarch_29640, Lokiarch_28170.
  Acetaldehyde <=> Acetyl-CoA. Acetaldehyde + CoA + NAD+ <=> Acetyl-CoA + NADH + H+ (R00228, EC 1.2.1.10). Catalysed by acetaldehyde dehydrogenase / alcohol dehydrogenase: adhE_2 (Lokiarch_02570).
  Ethanol <=> Acetaldehyde. Ethanol + NAD+ <=> Acetaldehyde + NADH + H+ (R00754, EC 1.1.1.1). Catalysed by acetaldehyde dehydrogenase / alcohol dehydrogenase: adhE_2; alcohol dehydrogenase, propanol-preferring: adhT (Lokiarch_09150).
  (R)-S-Lactoylglutathione => (R)-Lactate. (R)-S-Lactoylglutathione + H2O <=> Glutathione + (R)-Lactate (R01736, EC 3.1.2.6). Catalysed by hydroxyacylglutathione hydrolase: Lokiarch_07570, gloB_9 (Lokiarch_25770), pksB_1 (Lokiarch_46740), pksB_2 (Lokiarch_46750), Lokiarch_04050, Lokiarch_45050, Lokiarch_53950.
  (R)-S-Lactoylglutathione <=> Methylglyoxal. (R)-S-Lactoylglutathione <=> Glutathione + Methylglyoxal (R02530, EC 4.4.1.5). Catalysed by lactoylglutathione lyase: Lokiarch_02820.

## Compounds on the reference map, across all species
Pyruvate; Acetyl-CoA; Acetate; Oxaloacetate; Succinate; Formate; Thiamin diphosphate; Phosphoenolpyruvate; Malonyl-CoA; Acetaldehyde; Fumarate; (S)-Malate; (S)-Lactate; Acetyl phosphate; (R)-Lactate; Acetoacetyl-CoA; (S)-Lactaldehyde; Ethanol; Methylglyoxal; (R)-Lactaldehyde; (R)-2-Hydroxybutane-1,2,4-tricarboxylate; (R)-2-Ethylmalate; alpha-Isopropylmalate; Acetylenedicarboxylate; (R)-S-Lactoylglutathione; 2-Hydroxyethylenedicarboxylate; 2-(alpha-Hydroxyethyl)thiamine diphosphate; Acetyl adenylate; 2-Propylmalate; Enzyme N6-(lipoyl)lysine; Enzyme N6-(dihydrolipoyl)lysine; [Dihydrolipoyllysine-residue acetyltransferase] S-acetyldihydrolipoyllysine

## Modules complete in this genome
  Pyruvate oxidation, pyruvate => acetyl-CoA (M00307)

## Related pathways
  Glycolysis / Gluconeogenesis; Citrate cycle (TCA cycle); Fatty acid biosynthesis; Alanine, aspartate and glutamate metabolism; Glycine, serine and threonine metabolism; Valine, leucine and isoleucine biosynthesis; Lysine biosynthesis; Glyoxylate and dicarboxylate metabolism; Propanoate metabolism; Butanoate metabolism; Nicotinate and nicotinamide metabolism
